Isoleucine, leucine, valine biosynthesis in Caproicibacterium amylolyticum LBM18003

Genome GCF_014467055.1 (Clostridia); 10 of 11 orthologous groups present.

- IlvA, Threonine deaminase (COG1171; EC 4.3.1.19): H6X83_RS01125 (WP_212507363.1, 398 aa)
  L-threonine = 2-oxobutanoate + NH4(+)
- IlvB, Acetolactate synthase large subunit (COG0028; EC 2.2.1.6): H6X83_RS01115 (WP_212507361.1, 554 aa), H6X83_RS13915 (WP_212507050.1, 540 aa)
  2 pyruvate + H(+) = (2S)-2-acetolactate + CO2
- IlvH, Acetolactate synthase small subunit (COG0440; EC 2.2.1.6): H6X83_RS01120 (WP_212507362.1, 163 aa), H6X83_RS13920 (WP_212507051.1, 173 aa)
  2 pyruvate + H(+) = (2S)-2-acetolactate + CO2
- IlvC, Ketol-acid reductoisomerase (COG0059; EC 1.1.1.86): H6X83_RS13925 (WP_212507052.1, 335 aa)
  (1) (2R)-2,3-dihydroxy-3-methylbutanoate + NADP(+) = (2S)-2-acetolactate + NADPH + H(+). (2) (2R,3R)-2,3-dihydroxy-3-methylpentanoate + NADP(+) = (S)-2-ethyl-2-hydroxy-3-oxobutanoate + NADPH + H(+)
- IlvD, Dihydroxyacid dehydratase (COG0129; EC 4.2.1.9): H6X83_RS07160 (WP_212508431.1, 549 aa)
  (2R)-2,3-dihydroxy-3-methylbutanoate = 3-methyl-2-oxobutanoate + H2O
- LeuA, Isopropylmalate synthase (COG0119; EC 2.3.3.13): H6X83_RS00965 (WP_212508447.1, 566 aa)
  3-methyl-2-oxobutanoate + acetyl-CoA + H2O = (2S)-2-isopropylmalate + CoA + H(+)
- LeuC, 3-isopropylmalate dehydratase large subunit (COG0065; EC 4.2.1.33): H6X83_RS13765 (WP_212507020.1, 419 aa)
  (2R,3S)-3-isopropylmalate = (2S)-2-isopropylmalate
- LeuD, 3-isopropylmalate dehydratase small subunit (COG0066; EC 4.2.1.33): H6X83_RS13760 (WP_212507019.1, 160 aa)
  (2R,3S)-3-isopropylmalate = (2S)-2-isopropylmalate
- IlvE, Branched-chain amino acid aminotransferase (COG0115; EC 2.6.1.42): H6X83_RS02385 (WP_212507583.1, 293 aa), H6X83_RS08880 (WP_212506136.1, 356 aa)
  L-leucine + 2-oxoglutarate = 4-methyl-2-oxopentanoate + L-glutamate
- AspB, Alanine aminotransferase (COG0436; EC 2.6.1.2): H6X83_RS08825 (WP_212506125.1, 403 aa), H6X83_RS09125 (WP_246419158.1, 394 aa), H6X83_RS14090 (WP_212507085.1, 390 aa)
  L-alanine + 2-oxoglutarate = pyruvate + L-glutamate
Not found in this genome: TyrB (COG1448)
